Organism: Rattus norvegicus (translated from human by orthology)
Evidence: text mining, prediction, high-throughput screens or automatic expansion of pathway diagrams; not curated as such by hand

Text-mined or predicted regulation:
Irf9 induces transcription of [this gene product] [ExTRI; PMID 15145216, 20403236, 22252317, 22626811, 8864350, 9186002]
A6HJ62 induces transcription of [this gene product] [ExTRI; PMID 7796811, 8683106, 9831114]
Spi1 induces transcription of [this gene product] [ExTRI; PMID 11244574, 17108032, 20585034]
A0A0G2JXN7 represses transcription of [this gene product] [ExTRI, GEREDB; PMID 11533227, 14581002]
A6HI87 induces transcription of [this gene product] [ExTRI; PMID 17114181, 8660964]
Prdm1 induces transcription of [this gene product] [ExTRI; PMID 1851123, 19828629]
Ssrp1 (FACT complex subunit SSRP1) induces transcription of [this gene product] [ExTRI; PMID 14978477, 1542667]
Tp53 (Cellular tumor antigen p53) induces transcription of [this gene product] [ExTRI; PMID 19416861, 22509910]
A0A8I6AKC1 induces transcription of [this gene product] [ExTRI; PMID 23065153]
A6HAA1 induces transcription of [this gene product] [ExTRI; PMID 2495183]
A6IUK8 induces transcription of [this gene product] [ExTRI; PMID 21399658]
A6JXQ0 induces transcription of [this gene product] [ExTRI; PMID 10894164]
Atf2 (Cyclic AMP-dependent transcription factor ATF-2) induces transcription of [this gene product] [ExTRI; PMID 16641293]
Bcl6 induces transcription of [this gene product] [ExTRI; PMID 24489092]
Cebpb (CCAAT/enhancer-binding protein beta) induces transcription of [this gene product] [ExTRI; PMID 15878863]
Ets2 induces transcription of [this gene product] [ExTRI; PMID 15971268]
F7FAC1 induces transcription of [this gene product] [ExTRI; PMID 10037767]
Mta2 induces transcription of [this gene product] [ExTRI; PMID 18353770]
Rel induces transcription of [this gene product] [ExTRI; PMID 1542667]
Smad7 induces transcription of [this gene product] [ExTRI; PMID 16308570]
Sp1 (Transcription factor Sp1) induces transcription of [this gene product] [ExTRI; PMID 16387799]
Tcf12 (Transcription factor 12) induces transcription of [this gene product] [ExTRI; PMID 21498520]
Thap12 induces transcription of [this gene product] [ExTRI; PMID 20061403]
Usf2 induces transcription of [this gene product] [ExTRI; PMID 17446190]
Znf143 (Zinc finger protein 143) induces transcription of [this gene product] [ExTRI; PMID 7797467]
Transcription factors without a cited paper, each regulates transcription of [this gene product]: A0A8I5ZMQ8, A6IHU9, Foxa1, Tfap2c [PAZAR, DoRothEA confidence D]; A0A8I6AEB9, Hes1 [ReMap, DoRothEA confidence D]; Ebf1 [ENCODE-proximal]

Target: A0A8I5ZN08
Identifier: A0A8I5ZN08